Organism: Rickettsia asiatica. Proteins placed by automatic annotation (unreviewed entries).

Member: cytochrome-c oxidase (EC 7.1.1.9). Genes: ctaD (RAS_07060, A0A510GGX0)
  4 Fe(II)-[cytochrome c] + O2 + 8 H(+)(in) = 4 Fe(III)-[cytochrome c] + 2 H2O + 4 H(+)(out) [RHEA:11436]

Pathway: oxidative phosphorylation (energy metabolism) in Rickettsia asiatica.
